Dimethylallyl diphosphate biosynthesis in Crenobacter intestini

Class: Isoprenoid biosynthesis. Proteins placed by automatic annotation (unreviewed entries).

Sub-pathway: dimethylallyl diphosphate from (2E)-4-hydroxy-3-methylbutenyl diphosphate
Step 1 of 1: 4-hydroxy-3-methylbut-2-enyl diphosphate reductase (EC 1.17.7.4). Genes: ispH (E5K04_13305, A0A4T0ULW1)
  dimethylallyl diphosphate + 2 oxidized [2Fe-2S]-[ferredoxin] + H2O = (2E)-4-hydroxy-3-methylbut-2-enyl diphosphate + 2 reduced [2Fe-2S]-[ferredoxin] + 2 H(+) [RHEA:24825]
  isopentenyl diphosphate + 2 oxidized [2Fe-2S]-[ferredoxin] + H2O = (2E)-4-hydroxy-3-methylbut-2-enyl diphosphate + 2 reduced [2Fe-2S]-[ferredoxin] + 2 H(+) [RHEA:24488]

Sub-pathway: dimethylallyl diphosphate from isopentenyl diphosphate
Step 1 of 1: isopentenyl-diphosphate Delta-isomerase (EC 5.3.3.2). Genes: idi (E5K04_06765, A0A4T0UYE1)
  isopentenyl diphosphate = dimethylallyl diphosphate [RHEA:23284]
